Fatty acid biosynthesis in Wenzhouxiangella limi

Class: Lipid metabolism. Proteins placed by automatic annotation (unreviewed entries).

Member: enoyl-[acyl-carrier-protein] reductase (NADH) (EC 1.3.1.9). Genes: G3I74_15300 (A0A845V473)
  a 2,3-saturated acyl-[ACP] + NAD(+) = a (2E)-enoyl-[ACP] + NADH + H(+) [RHEA:10240]
Member: beta-ketoacyl-[acyl-carrier-protein] synthase III (EC 2.3.1.180). Genes: fabH (G3I74_03645, A0A845VC09)
  malonyl-[ACP] + acetyl-CoA + H(+) = 3-oxobutanoyl-[ACP] + CO2 + CoA [RHEA:12080]
Member: 3-hydroxyacyl-[acyl-carrier-protein] dehydratase (EC 4.2.1.59); trans-2-decenoyl-[acyl-carrier-protein] isomerase (EC 5.3.3.14). Genes: fabA (G3I74_14200, A0A845V9S2)
  a (3R)-hydroxyacyl-[ACP] = a (2E)-enoyl-[ACP] + H2O [RHEA:13097]
  (3R)-hydroxydecanoyl-[ACP] = (2E)-decenoyl-[ACP] + H2O [RHEA:41860]
  (2E)-decenoyl-[ACP] = (3Z)-decenoyl-[ACP] [RHEA:23568]
Member: 3-oxoacyl-[acyl-carrier-protein] reductase (EC 1.1.1.100). Genes: fabG (G3I74_03635, A0A845UTF8)
  a (3R)-hydroxyacyl-[ACP] + NADP(+) = a 3-oxoacyl-[ACP] + NADPH + H(+) [RHEA:17397]
Member: beta-ketoacyl-[acyl-carrier-protein] synthase I (EC 2.3.1.41). Genes: fabB (G3I74_14195, A0A845V3M2)
  a fatty acyl-[ACP] + malonyl-[ACP] + H(+) = a 3-oxoacyl-[ACP] + holo-[ACP] + CO2 [RHEA:22836]
  (3Z)-decenoyl-[ACP] + malonyl-[ACP] + H(+) = 3-oxo-(5Z)-dodecenoyl-[ACP] + holo-[ACP] + CO2 [RHEA:54940]
Member: beta-ketoacyl-[acyl-carrier-protein] synthase I (EC 2.3.1.41); beta-ketoacyl-[acyl-carrier-protein] synthase II (EC 2.3.1.179). Genes: fabF (G3I74_03625, A0A845V4B6)
  a fatty acyl-[ACP] + malonyl-[ACP] + H(+) = a 3-oxoacyl-[ACP] + holo-[ACP] + CO2 [RHEA:22836]
  (9Z)-hexadecenoyl-[ACP] + malonyl-[ACP] + H(+) = 3-oxo-(11Z)-octadecenoyl-[ACP] + holo-[ACP] + CO2 [RHEA:55040]
Other members. Genes: G3I74_09350 (A0A845UZP1), acpP (G3I74_03630, A0A845V0K2)
